Glycolysis in Olsenella porci

Class: Carbohydrate degradation. Proteins placed by automatic annotation (unreviewed entries).

Sub-pathway: D-glyceraldehyde 3-phosphate and glycerone phosphate from D-glucose
Step 2 of 4: glucose-6-phosphate isomerase (EC 5.3.1.9). Genes: pgi (FYJ68_01010, A0A6N7X843)
  alpha-D-glucose 6-phosphate = beta-D-fructose 6-phosphate [RHEA:11816]
Step 3 of 4: diphosphate--fructose-6-phosphate 1-phosphotransferase (EC 2.7.1.90). Genes: pfp (FYJ68_04495, A0A6N7XMA8)
  beta-D-fructose 6-phosphate + diphosphate = beta-D-fructose 1,6-bisphosphate + phosphate + H(+) [RHEA:13613]

Sub-pathway: D-glyceraldehyde 3-phosphate from glycerone phosphate
Step 1 of 1: triose-phosphate isomerase (EC 5.3.1.1). Genes: tpiA (FYJ68_05640, A0A6N7XTA5)
  D-glyceraldehyde 3-phosphate = dihydroxyacetone phosphate [RHEA:18585]

Sub-pathway: pyruvate from D-glyceraldehyde 3-phosphate
Step 2 of 5: phosphoglycerate kinase (EC 2.7.2.3). Genes: pgk (FYJ68_05635, A0A6N7XAM1)
  (2R)-3-phosphoglycerate + ATP = (2R)-3-phospho-glyceroyl phosphate + ADP [RHEA:14801]
Step 3 of 5: phosphoglycerate mutase (2,3-diphosphoglycerate-dependent) (EC 5.4.2.11); phosphoglycerate mutase (2,3-diphosphoglycerate-independent) (EC 5.4.2.12). Genes: gpmA (FYJ68_05320, A0A6N7XAV0), gpmA (FYJ68_06425, A0A6N7XNC1)
  (2R)-2-phosphoglycerate = (2R)-3-phosphoglycerate [RHEA:15901]
Step 4 of 5: phosphopyruvate hydratase (EC 4.2.1.11). Genes: eno (FYJ68_05300, A0A6N7XDX8)
  (2R)-2-phosphoglycerate = phosphoenolpyruvate + H2O [RHEA:10164]
Step 5 of 5: pyruvate kinase (EC 2.7.1.40). Genes: pyk (FYJ68_06190, A0A6N7XED5)
  pyruvate + ATP = phosphoenolpyruvate + ADP + H(+) [RHEA:18157]

Not placed at a step:
Other members. Genes: FYJ68_07815 (A0A6N7XFA7)
